Lipoprotein biosynthesis (signal peptide cleavage) in Oxalicibacterium solurbis

Class: Protein modification. Proteins placed by automatic annotation (unreviewed entries).

Other members. Genes: lspA (GCM10011430_06710, A0A8J3AV49)
